# DNA replication - Nocardioides piscis
KEGG pathway npi03030
Organism: Nocardioides piscis (Prokaryotes > Bacteria > Actinomycetota > Nocardioides)
The steps and any description are KEGG's general ones. This genome's genes are matched to them by orthology.
Class: Genetic Information Processing > Replication and repair

A complex network of interacting proteins and enzymes is required for DNA replication. Generally, DNA replication follows a multistep enzymatic pathway. At the DNA replication fork, a DNA helicase (DnaB or MCM complex) precedes the DNA synthetic machinery and unwinds the duplex parental DNA in cooperation with the SSB or RPA. On the leading strand, replication occurs continuously in a 5 to 3 direction, whereas on the lagging strand, DNA replication occurs discontinuously by synthesis and joining of short Okazaki fragments. In prokaryotes, the leading strand replication apparatus consists of a DNA polymerase (pol III core), a sliding clamp (beta), and a clamp loader (gamma delta complex). The DNA primase (DnaG) is needed to form RNA primers. Normally, during replication of the lagging-strand DNA template, an RNA primer is removed either by an RNase H or by the 5 to 3 exonuclease activity of DNA pol I, and the DNA ligase joins the Okazaki fragments. In eukaryotes, three DNA polymerases (alpha, delta, and epsilon) have been identified. DNA primase forms a permanent complex with DNA polymerase alpha. PCNA and RFC function as a clamp and a clamp loader. FEN 1 and RNase H1 remove the RNA from the Okazaki fragments and DNA ligase I joins the DNA.

Genes
* G7071_17110: DEDD exonuclease domain-containing protein [K02342; EC 2.7.7.7]
* dnaE (G7071_16640): DNA polymerase III subunit alpha [K02337; EC 2.7.7.7]
* G7071_03750: DNA polymerase III subunit gamma and tau [K02343; EC 2.7.7.7]
* G7071_03310: DNA polymerase III subunit delta' [K02341; EC 2.7.7.7]
* holA (G7071_11580): DNA polymerase III subunit delta [K02340; EC 2.7.7.7]
* dnaN (G7071_05215): DNA polymerase III subunit beta [K02338; EC 2.7.7.7]
* dnaB (G7071_05410): replicative DNA helicase [K02314; EC 5.6.2.3]
* G7071_06100: AAA family ATPase [K02314; EC 5.6.2.3]
* G7071_18490: single-stranded DNA-binding protein [K03111]
* G7071_14330: single-stranded DNA-binding protein [K03111]
* G7071_05385: single-stranded DNA-binding protein [K03111]
* G7071_07420: ribonuclease HI family protein [K03469; EC 3.1.26.4]
* G7071_17540: ribonuclease HII [K03470; EC 3.1.26.4]
* ligA (G7071_18120): NAD-dependent DNA ligase LigA [K01972; EC 6.5.1.2]
